EMBL GEMs Methylocapsa acidiphila B2: Exchange and demand reactions
Organism: Methylocapsa acidiphila B2
121 reactions.

Boundary reactions, extracellular space, both ways: D-Glucose; H2O; H+; D-Glycerate 2-phosphate; L-Leucine; L-alanine-D-glutamate-meso-2,6-diaminoheptanedioate; 3-Phospho-D-glycerate; 4-Hydroxy-L-threonine; Chloride; Dextrin; Acetoacetate; Acetaldehyde; Acetate; Cis-Aconitate; Phosphate; R Acetoin; Adenosine; Ammonium; L-Malate; D-Alanine; Glycine; L-Arginine; N-Acetyl-D-glucosamine(anhydrous)N-Acetylmuramic acid; D Arabinose; Fe3+; L-Aspartate; Potassium; L-Proline; Cellobiose; Methanol; Butyrate (n-C4:0); Benzoate; Calcium; Choline sulfate; Citrate; Magnesium; Mn2+; Co2+; Zinc; Succinate; CO2; Cu2+; O2; L-Glutamate; Cytidine; Diacetyl; Deoxyadenosine; Decanoate (n-C10:0); Deoxycytidine; Deoxyribose; Deoxyuridine; 1-deoxy-D-xylulose; Ethanolamine; Fe2+; Enterochelin; Fe-enterobactin; Formamide; D-Fructose; Fumarate; D-Galactose; Reduced glutathione; D-Gluconate; D-Glucuronate; Glycine betaine; Glycerol; Oxidized glutathione; Hydrogen peroxide; Guanine; Hydrogen sulfide; L-Histidine; 4-Hydroxyphenylacetate; Hypoxanthine; Taurine; Isocitrate; L-Isoleucine; Lactose; Maltoheptaose; Two linked disacharide pentapeptide murein units (uncrosslinked, middle of chain); Two disacharide linked murein units, pentapeptide crosslinked tetrapeptide (A2pm->D-ala) (middle of chain); Three disacharide linked murein units (pentapeptide crosslinked tetrapeptide (A2pm->D-ala) tetrapeptide corsslinked tetrapeptide (A2pm->D-ala)) (middle of chain); Two disacharide linked murein units, tetrapeptide corsslinked tetrapeptide (A2pm->D-ala) (middle of chain); Three disacharide linked murein units (tetrapeptide crosslinked tetrapeptide (A2pm->D-ala) & tetrapeptide corsslinked tetrapeptide (A2pm->D-ala)) (middle of chain); Two linked disacharide pentapeptide and tetrapeptide murein units (uncrosslinked, middle of chain); Two linked disacharide tetrapeptide murein units (uncrosslinked, middle of chain); Two linked disacharide tetrapeptide and tripeptide murein units (uncrosslinked, middle of chain); Two linked disacharide pentapeptide and tripeptide murein units (uncrosslinked, middle of chain); Melibiose; L-Methionine; Molybdate; Methanesulfonate; Nitrogen; NMN; N Ribosylnicotinamide C11H15N2O5; Nitrate; Uridine; Oxaloacetate; Undecaprenyl diphosphate galactose-rhamnose-mannose-abequose-acetyl; Octanoate (n-C8:0); Orotate; Phenylacetic acid; L-Prolinylglycine; Putrescine; Sulfate; L-Valine; Raffinose; Spermidine; Sulfur; Sucrose; D-tartrate; Tetrathionate; Thymidine; Trehalose; Thiosulfate; Xanthine.

Boundary reactions, cytosol, leaves the system: 2-Octaprenyl-6-hydroxyphenol; 4-Hydroxy-benzyl alcohol; 5'-deoxyribose; Bis-molybdopterin guanine dinucleotide; Heme O; Lipoate (protein bound); Siroheme.